Pathway: RNA polymerase - Thermocaproicibacter melissae
KEGG pathway tmel03020
Organism: Thermocaproicibacter melissae (Prokaryotes > Bacteria > Clostridia > Thermocaproicibacter)
Derived from the reference map by orthology, which does not show that the pathway is active here.
Class: Genetic Information Processing > Transcription

[Genes]
* rpoB (NOG13_05310): DNA-directed RNA polymerase subunit beta [K03043; EC 2.7.7.6]
* rpoC (NOG13_05305): DNA-directed RNA polymerase subunit beta' [K03046; EC 2.7.7.6]
* NOG13_00410: DNA-directed RNA polymerase subunit alpha [K03040; EC 2.7.7.6]
* rpoZ (NOG13_05000): DNA-directed RNA polymerase subunit omega [K03060; EC 2.7.7.6]
